MapMan bin: Cell cycle organisation > DNA replication > elongation > DNA polymerase alpha complex > replication fork tethering component POLA2
Species: Oryza brachyantha
Database: MapMan bin assignment (PLAZA 5.0)
Identifier: 13.2.3.1.2
Parent bin: Cell cycle organisation > DNA replication > elongation > DNA polymerase alpha complex

Genes assigned to this bin (1):
- LOC102713695 (DNA polymerase alpha subunit B)
